Organism: Chlamydomonas reinhardtii
Source: MapMan bin assignment (MapMan 3, JGI v5.5)

Beta ketoacyl CoA synthase (2):
CHLRE_04g228150v5, CHLRE_07g319600v5

MapMan bin: secondary metabolism > wax;secondary metabolism > isoprenoids;lipid metabolism > FA synthesis and FA elongation > fatty acid elongase;lipid metabolism > FA synthesis and FA elongation
Parent bin: secondary metabolism > wax;secondary metabolism > isoprenoids;lipid metabolism > FA synthesis and FA elongation > fatty acid elongase;lipid metabolism
Child terms with annotated genes: secondary metabolism > wax;secondary metabolism > isoprenoids;lipid metabolism > FA synthesis and FA elongation > fatty acid elongase;lipid metabolism > FA synthesis and FA elongation > beta ketoacyl CoA synthase (2)
